IMP biosynthesis via salvage pathway in Klebsormidium nitens

Class: Purine metabolism. Proteins placed by automatic annotation (unreviewed entries).

Sub-pathway: IMP from AMP
Step 1 of 1: AMP deaminase (EC 3.5.4.6). Genes: KFL_000050310 (A0A1Y1HHF7)
  AMP + H2O + H(+) = IMP + NH4(+) [RHEA:14777]

Sub-pathway: IMP from hypoxanthine
Step 1 of 1: hypoxanthine phosphoribosyltransferase (EC 2.4.2.8). Genes: KFL_000770140 (A0A1Y1HWG8)
  IMP + diphosphate = hypoxanthine + 5-phospho-alpha-D-ribose 1-diphosphate [RHEA:17973]
